imipramine pharmacokinetics pathway
Chlorocebus sabaeus, Rat Genome Database Pathway Ontology annotations

The pathway of processing - absorption, distribution, metabolism or elimination - of imipramine. Genetic variations can result in changes in the availability of the drug.

Identifier: PW:0001986
Parent terms: is a imipramine drug pathway
Evidence codes: ISO sequence orthology

Genes annotated directly: ISO from SMPDB (6):
CYP1A2, CYP2C19, CYP2D6, CYP3A4, SLC6A2, SLC6A4
